L-histidine biosynthesis in Methanobrevibacter arboriphilus JCM 13429 = DSM 1125

Class: Amino-acid biosynthesis. Proteins placed by automatic annotation (unreviewed entries).

Sub-pathway: L-histidine from 5-phospho-alpha-D-ribose 1-diphosphate
Step 1 of 9: ATP phosphoribosyltransferase (EC 2.4.2.17). Genes: hisG2 (MBBAR_29c00050, A0A1V6N092), hisG1 (MBBAR_12c00030, A0A1V6N1F8)
  1-(5-phospho-beta-D-ribosyl)-ATP + diphosphate = 5-phospho-alpha-D-ribose 1-diphosphate + ATP [RHEA:18473]
Step 2 of 9: phosphoribosyl-ATP diphosphatase (EC 3.6.1.31). Genes: hisE (MBBAR_1c01920, A0A1V6N4Z3)
  1-(5-phospho-beta-D-ribosyl)-ATP + H2O = 1-(5-phospho-beta-D-ribosyl)-5'-AMP + diphosphate + H(+) [RHEA:22828]
Step 3 of 9: phosphoribosyl-AMP cyclohydrolase (EC 3.5.4.19). Genes: hisI (MBBAR_29c00400, A0A1V6N076)
  1-(5-phospho-beta-D-ribosyl)-5'-AMP + H2O = 1-(5-phospho-beta-D-ribosyl)-5-[(5-phospho-beta-D-ribosylamino)methylideneamino]imidazole-4-carboxamide [RHEA:20049]
Step 4 of 9: 1-(5-phosphoribosyl)-5-[(5-phosphoribosylamino)methylideneamino]imidazole-4-carboxamide isomerase (EC 5.3.1.16). Genes: hisA (MBBAR_14c00270, A0A1V6N1X0)
  1-(5-phospho-beta-D-ribosyl)-5-[(5-phospho-beta-D-ribosylamino)methylideneamino]imidazole-4-carboxamide = 5-[(5-phospho-1-deoxy-D-ribulos-1-ylimino)methylamino]-1-(5-phospho-beta-D-ribosyl)imidazole-4-carboxamide [RHEA:15469]
Step 5 of 9: imidazole glycerol-phosphate synthase (EC 4.3.2.10). Genes: hisF (MBBAR_3c01120, A0A1V6N4Q3)
  5-[(5-phospho-1-deoxy-D-ribulos-1-ylimino)methylamino]-1-(5-phospho-beta-D-ribosyl)imidazole-4-carboxamide + L-glutamine = D-erythro-1-(imidazol-4-yl)glycerol 3-phosphate + 5-amino-1-(5-phospho-beta-D-ribosyl)imidazole-4-carboxamide + L-glutamate + H(+) [RHEA:24793]
Step 5 of 9: imidazole glycerol-phosphate synthase (EC 4.3.2.10); glutaminase (EC 3.5.1.2). Genes: hisH (MBBAR_24c00070, A0A1V6N0J6)
  5-[(5-phospho-1-deoxy-D-ribulos-1-ylimino)methylamino]-1-(5-phospho-beta-D-ribosyl)imidazole-4-carboxamide + L-glutamine = D-erythro-1-(imidazol-4-yl)glycerol 3-phosphate + 5-amino-1-(5-phospho-beta-D-ribosyl)imidazole-4-carboxamide + L-glutamate + H(+) [RHEA:24793]
  L-glutamine + H2O = L-glutamate + NH4(+) [RHEA:15889]
Step 6 of 9: imidazoleglycerol-phosphate dehydratase (EC 4.2.1.19). Genes: hisB (MBBAR_12c00390, A0A1V6N1N6)
  D-erythro-1-(imidazol-4-yl)glycerol 3-phosphate = 3-(imidazol-4-yl)-2-oxopropyl phosphate + H2O [RHEA:11040]
Step 7 of 9: histidinol-phosphate transaminase (EC 2.6.1.9). Genes: hisC (MBBAR_1c01260, A0A1V6N4Z2)
  L-histidinol phosphate + 2-oxoglutarate = 3-(imidazol-4-yl)-2-oxopropyl phosphate + L-glutamate [RHEA:23744]
Step 9 of 9: histidinol dehydrogenase (EC 1.1.1.23). Genes: hisD (MBBAR_6c00500, A0A1V6N2J3)
  L-histidinol + 2 NAD(+) + H2O = L-histidine + 2 NADH + 3 H(+) [RHEA:20641]
